A KEGG organism pathway
Organism: Streptomyces finlayi (Prokaryotes > Bacteria > Actinomycetota > Streptomyces)
Projected from a reference pathway through KEGG orthologs, so not all of it need apply to this organism.

Genes:
* F0344_24970: Rne/Rng family ribonuclease [K08300; EC 3.1.26.12]
* F0344_21880: phosphopyruvate hydratase [K01689; EC 4.2.1.11]
* F0344_08305: polyribonucleotide nucleotidyltransferase [K00962; EC 2.7.7.8]
* F0344_07060: RecQ family ATP-dependent DNA helicase [K03654; EC 5.6.2.4]
* recQ (F0344_14360): DNA helicase RecQ [K03654; EC 5.6.2.4]
* F0344_10005: transcription termination factor Rho [K03628]
* F0344_05925: RNase J family beta-CASP ribonuclease [K12574; EC 3.1.-.-]
* F0344_08265: RNase J family beta-CASP ribonuclease [K12574; EC 3.1.-.-]
* dnaK (F0344_18845): molecular chaperone DnaK [K04043]
* groL (F0344_13655): chaperonin GroEL [K04077; EC 5.6.1.7]
* groL (F0344_15310): chaperonin GroEL [K04077; EC 5.6.1.7]
* F0344_15960: RNA degradosome polyphosphate kinase [K00937; EC 2.7.4.1]
* ppk2 (F0344_29890): polyphosphate kinase 2 [K22468; EC 2.7.4.34]
* F0344_17720: CCA tRNA nucleotidyltransferase [K00974; EC 2.7.7.72, 3.1.3.-, 3.1.4.-]

Name of this pathway: RNA degradation - Streptomyces finlayi
KEGG pathway sfiy03018
Class: Genetic Information Processing > Folding, sorting and degradation
